One subsystem of Prubens (Penicillium-GEMs), a genome-scale metabolic model of Penicillium rubens: 3 reactions and 6 genes.
The model file names no subsystems; reactions are grouped by the subsystem or pathway that their identifiers have in BiGG, VMH, KEGG or MetaCyc, so a group may be only a fragment of its pathway.

- a carboxylated-biotinylated [BCCP dimer] + acetyl-CoA + H2O + ATP → H+ + malonyl-CoA + a biotinylated [BCCP dimer] + ADP + phosphate in the CCO-CYTOSOL. no name ENZRXN66-19594, encoded by PCH_Pc13g03920.
- a malonyl-[acp] + H+ + an acetyl-[acp] → CO2 + a holo-[acyl-carrier protein] + an acetoacetyl-[acp] in the CCO-CYTOSOL. no name ENZRXN3O-930, encoded by N7525_000073 [PCH_Pc14g00750] or PCH_Pc21g10840 or PCH_Pc22g09030.
- acetyl-CoA + a holo-[acyl-carrier protein] → CoA + an acetyl-[acp] in the CCO-CYTOSOL. no name ENZRXN3O-3, encoded by N7525_000072 [PCH_Pc14g00740] or PCH_Pc21g10870.

Subsystem: superpathway of fatty acid biosynthesis initiation (E. coli)